Pathway: Carbon fixation in photosynthetic organisms - Infirmifilum uzonense
KEGG pathway thf00710
Organism: Infirmifilum uzonense (Prokaryotes > Archaea > Thermoproteota > Infirmifilum)
Genes are placed on KEGG's reference pathway by orthology. The organism may not use every step.
Class: Metabolism > Energy metabolism

Reactions:
  CO2 + D-Ribulose 1,5-bisphosphate => 3-Phospho-D-glycerate. D-Ribulose 1,5-bisphosphate + CO2 + H2O <=> 2 3-Phospho-D-glycerate (R00024, EC 4.1.1.39). Catalysed by ribulose-bisphosphate carboxylase large chain: MA03_03620.
  3-Phospho-D-glycerate => 3-Phospho-D-glyceroyl phosphate. ATP + 3-Phospho-D-glycerate <=> ADP + 3-Phospho-D-glyceroyl phosphate (R01512, EC 2.7.2.3). Catalysed by phosphoglycerate kinase: MA03_05750.
  3-Phospho-D-glyceroyl phosphate => D-Glyceraldehyde 3-phosphate. D-Glyceraldehyde 3-phosphate + Orthophosphate + NAD+ <=> 3-Phospho-D-glyceroyl phosphate + NADH + H+ (R01061, EC 1.2.1.12). Catalysed by glyceraldehyde 3-phosphate dehydrogenase (phosphorylating): MA03_05770.
  D-Glyceraldehyde 3-phosphate <=> Glycerone phosphate (R01015, EC 5.3.1.1). Catalysed by triosephosphate isomerase (TIM): MA03_05265.
  D-Glyceraldehyde 3-phosphate + Glycerone phosphate => D-Fructose 1,6-bisphosphate. D-Fructose 1,6-bisphosphate <=> Glycerone phosphate + D-Glyceraldehyde 3-phosphate (R01068, EC 4.1.2.13). Catalysed by fructose-bisphosphate aldolase, class I: MA03_02070.
  D-Erythrose 4-phosphate + Glycerone phosphate => Sedoheptulose 1,7-bisphosphate. Sedoheptulose 1,7-bisphosphate <=> Glycerone phosphate + D-Erythrose 4-phosphate (R01829, EC 4.1.2.13). Catalysed by fructose-bisphosphate aldolase, class I: MA03_02070.
  D-Ribose 5-phosphate <=> D-Ribulose 5-phosphate (R01056, EC 5.3.1.6). Catalysed by ribose 5-phosphate isomerase A: MA03_08365; ribose 5-phosphate isomerase B: MA03_01595.
  Oxaloacetate => Phosphoenolpyruvate. ATP + Oxaloacetate <=> ADP + Phosphoenolpyruvate + CO2 (R00341, EC 4.1.1.49). Catalysed by phosphoenolpyruvate carboxykinase (ATP): MA03_01785.
